L-phenylalanine biosynthesis in Cnuibacter physcomitrellae

Class: Amino-acid biosynthesis. Proteins placed by automatic annotation (unreviewed entries).

Sub-pathway: phenylpyruvate from prephenate
Step 1 of 1: prephenate dehydratase (EC 4.2.1.51). Genes: B5808_03075 (A0A1X9LGI9)
  prephenate + H(+) = 3-phenylpyruvate + CO2 + H2O [RHEA:21648]
